Complex: Predicted complex CNPPD1-TNNC2
Organism: Homo sapiens
Complex Portal accession: CPX-11373

Components:
TNNC2 (Troponin C, skeletal muscle, UniProt P02585)
CNPPD1 (Protein CNPPD1, UniProt Q9BV87)

hu.MAP: huMAP3_03456.1
Evidence: machine learning method evidence used in automatic assertion (ECO:0008004)